# Nucleotide excision repair - Undibacterium sp. KW1
KEGG pathway und03420
Organism: Undibacterium sp. KW1 (Prokaryotes > Bacteria > Betaproteobacteria > Undibacterium)
Derived from the reference map by orthology, which does not show that the pathway is active here.
Only part of this genome's gene assignments is listed here.
Class: Genetic Information Processing > Replication and repair

Nucleotide excision repair (NER) is a mechanism to recognize and repair bulky DNA damage caused by compounds, environmental carcinogens, and exposure to UV-light. In humans hereditary defects in the NER pathway are linked to at least three diseases: xeroderma pigmentosum (XP), Cockayne syndrome (CS), and trichothiodystrophy (TTD). The repair of damaged DNA involves at least 30 polypeptides within two different sub-pathways of NER known as transcription-coupled repair (TCR-NER) and global genome repair (GGR-NER). TCR refers to the expedited repair of lesions located in the actively transcribed strand of genes by RNA polymerase II (RNAP II). In GGR-NER the first step of damage recognition involves XPC-hHR23B complex together with XPE complex (in prokaryotes, uvrAB complex). The following steps of GGR-NER and TCR-NER are similar.

Genes
* ligA (UNDKW_2496): DNA ligase [K01972; EC 6.5.1.2]
* polA (UNDKW_4528): DNA polymerase I [K02335; EC 2.7.7.7]
* UNDKW_4788: DNA helicase [K03657; EC 5.6.2.4]
* uvrA (UNDKW_4980): excinuclease ABC subunit A [K03701]
* uvrB (UNDKW_2971): excinuclease ABC subunit B [K03702]
* mfd (UNDKW_2438): transcription-repair-coupling factor [K03723; EC 5.6.2.4]
* UNDKW_1406: hypothetical protein [K10844; EC 5.6.2.3]
